UMP biosynthesis via de novo pathway in Amycolatopsis vastitatis

Class: Pyrimidine metabolism. Proteins placed by automatic annotation (unreviewed entries).

Sub-pathway: (S)-dihydroorotate from bicarbonate
Step 1 of 3: carbamoyl-phosphate synthase (glutamine-hydrolyzing) (EC 6.3.5.5); glutaminase (EC 3.5.1.2). Genes: carA (CF165_34430, A0A229STK4)
  hydrogencarbonate + L-glutamine + 2 ATP + H2O = carbamoyl phosphate + L-glutamate + 2 ADP + phosphate + 2 H(+) [RHEA:18633]
  L-glutamine + H2O = L-glutamate + NH4(+) [RHEA:15889]
Step 1 of 3: carbamoyl-phosphate synthase (glutamine-hydrolyzing) (EC 6.3.5.5); carbamoyl-phosphate synthase (ammonia) (EC 6.3.4.16). Genes: carB (CF165_34425, A0A229SUW1)
  hydrogencarbonate + L-glutamine + 2 ATP + H2O = carbamoyl phosphate + L-glutamate + 2 ADP + phosphate + 2 H(+) [RHEA:18633]
  hydrogencarbonate + NH4(+) + 2 ATP = carbamoyl phosphate + 2 ADP + phosphate + 2 H(+) [RHEA:18029]
Step 2 of 3: aspartate carbamoyltransferase (EC 2.1.3.2). Genes: pyrB (CF165_34445, A0A229SU10)
  carbamoyl phosphate + L-aspartate = N-carbamoyl-L-aspartate + phosphate + H(+) [RHEA:20013]
Step 3 of 3: dihydroorotase (EC 3.5.2.3). Genes: pyrC (CF165_34440, A0A229STK1)
  (S)-dihydroorotate + H2O = N-carbamoyl-L-aspartate + H(+) [RHEA:24296]

Sub-pathway: orotate from (S)-dihydroorotate (quinone route)
Step 1 of 1: dihydroorotate dehydrogenase (quinone) (EC 1.3.5.2). Genes: pyrD (CF165_11865, A0A229TCD1)
  (S)-dihydroorotate + a quinone = orotate + a quinol [RHEA:30187]

Sub-pathway: UMP from orotate
Step 1 of 2: orotate phosphoribosyltransferase (EC 2.4.2.10). Genes: pyrE (CF165_03625, A0A229TGR8)
  orotidine 5'-phosphate + diphosphate = orotate + 5-phospho-alpha-D-ribose 1-diphosphate [RHEA:10380]
Step 2 of 2: orotidine-5'-phosphate decarboxylase (EC 4.1.1.23). Genes: pyrF (CF165_34420, A0A229SUH4)
  orotidine 5'-phosphate + H(+) = UMP + CO2 [RHEA:11596]
